EMBL GEMs Gordonia westfalica DSM 44215, a genome-scale metabolic model of Gordonia westfalica DSM 44215: subsystems with one or two reactions
The model file names no subsystems; reactions are grouped by the subsystem or pathway that their identifiers have in BiGG, VMH, KEGG or MetaCyc, so a group may be only a fragment of its pathway.

Benzoate degradation
1. 3-oxoadipyl-CoA thiolase, EC 2.3.1.174
   CoA + 3-Oxoadipyl-CoA => Acetyl-CoA + Succinyl-CoA  (cytosol)
   Genes: WP_074850524.1 or WP_074852003.1

Urea cycle and metabolism of amino groups
1. 4-Aminobutyraldehyde:NAD+ oxidoreductase, EC 1.2.1.3
   4-Aminobutanal + H2O + NADP+ => 4-Aminobutanoate + 2 H+ + NADPH  (cytosol)
   Genes: WP_074853191.1

Aminosugars metabolism
1. Phosphoacetylglucosamine mutase, EC 5.4.2.3
   N-Acetyl-D-glucosamine 6-phosphate <=> N-Acetyl-D-glucosamine 1-phosphate  (cytosol)
   Genes: WP_074850262.1

Propanoate metabolism
1. Acetyl-CoA synthase (propionate), EC 6.2.1.17
   ATP + CoA + Propionate (n-C3:0) => AMP + Propanoyl-CoA + Diphosphate  (cytosol)
   Genes: WP_074850719.1 or WP_074851952.1 or WP_074852872.1
2. Propionyl-CoA carboxylase, EC 6.4.1.3
   ATP + Bicarbonate + Propanoyl-CoA => ADP + H+ + (S)-Methylmalonyl-CoA + Phosphate  (cytosol)
   Genes: WP_074852013.1 or (WP_074851119.1 and WP_074852823.1) or (WP_074852176.1 and WP_074854239.1) or (WP_074853208.1 and WP_099047863.1)

Nucleotides and nucleic acids
1. Deoxycytidine kinase, EC 2.7.1.145, 2.7.1.213, 2.7.1.74
   ATP + Deoxycytidine => ADP + DCMP + H+  (cytosol)
2. Uricase, EC 1.7.3.3
   2 H2O + O2 + Urate => Allantoin + CO2 + Hydrogen peroxide  (cytosol)
   Genes: WP_074850158.1 or (WP_074850157.1 and WP_074850158.1 and WP_074850954.1 and WP_074852850.1)

Purine synthesis
1. Adenosine kinase
   Adenosine + GTP => AMP + GDP + H+  (cytosol)
   Genes: WP_074849392.1
2. Adenosine kinase
   Adenosine + DGTP => AMP + DGDP + H+  (cytosol)
   Genes: WP_074849392.1

Thiamine metabolism
1. 4 amino 5 hydroxymethyl 2 methylpyrimidine synthetase
   5-amino-1-(5-phospho-D-ribosyl)imidazole + 2 H+ => 4-Amino-5-hydroxymethyl-2-methylpyrimidine + Glycolaldehyde + Phosphate  (cytosol)
   Genes: WP_074853060.1

IMP Biosynthesis
1. Phosphoribosylaminoimidazole carboxylase, EC 4.1.1.21
   5-amino-1-(5-phospho-D-ribosyl)imidazole + CO2 <=> 5-amino-1-(5-phospho-D-ribosyl)imidazole-4-carboxylate + H+  (cytosol)
   Genes: WP_074850129.1 and WP_074850130.1

Ubiquinone Biosynthesis
1. S-adenosylmethione:2-demthylmenaquinone methyltransferase (menaquinone 8)
   2-Demethylmenaquinone 8 + S-Adenosyl-L-methionine + H+ => S-Adenosyl-L-homocysteine + Menaquinol 8  (cytosol)
   Genes: WP_074852987.1

Alternate Carbon and Nitrogen source, Amines and Polyamines Metabolism
1. Betaine-aldehyde dehydrogenase, EC 1.2.1.8
   Betaine aldehyde + H2O + NADP+ => Glycine betaine + 2 H+ + NADPH  (cytosol)
   Genes: WP_074851416.1 or WP_074853603.1

Other Amino Acid Metabolism
1. Choline dehydrogenase, EC 1.1.1.1
   Choline + NAD+ => Betaine aldehyde + H+ + NADH  (cytosol)
   Genes: WP_074851417.1 or WP_074854089.1

Secondary transporters
1. 2-dehydro-3-deoxy-D-gluconate transport via proton symport, reversible
   2-Dehydro-3-deoxy-D-gluconate [extracellular space] + H+ [extracellular space] <=> 2-Dehydro-3-deoxy-D-gluconate [cytosol] + H+ [cytosol]
2. D sorbitol transport in via proton symport
   H+ [extracellular space] + D-Sorbitol [extracellular space] => H+ [cytosol] + D-Sorbitol [cytosol]

Folate biosynthesis
1. Dihydroneopterin aldolase
   Dihydroneopterin => Glycolaldehyde + 2 Amino 4 hydroxy 6 hydroxymethyl 7 8 dihydropteridine  (cytosol)
2. PABB, EC 2.6.1.85
   Chorismate + Ammonium => 4-amino-4-deoxychorismate + H2O  (cytosol)
   Genes: WP_074848535.1

UTP/CTP de novo Synthesis
1. DHORD3, EC 1.3.3.1
   (S)-Dihydroorotate + Menaquinone 6 <=> Orotate + Menaquinol 6  (cytosol)
   Genes: WP_074848962.1

Phenylacetyl-CoA pathway
1. 1,2-Dihydroxy-1,2-dihydrophenylacetyl-CoA Hydratase/Isomerase/Ketothiolase complex
   CoA + 2 H2O + 1,2-Dihydroxy-1,2-dihydrophenylacetyl-CoA => (3S)-3-Hydroxyadipyl-CoA + Acetyl-CoA + H+ + H2  (cytosol)
   Genes: (WP_074850524.1 and WP_074851785.1 and WP_074851842.1) or (WP_074851785.1 and WP_074851842.1 and WP_074852003.1)

Riboflavin metabolism
1. GTP cyclohydrolase II
   GTP + 3 H2O => Formate + 2 H+ + Diphosphate + 2 5 Diamino 6 hydroxy 4 5 phosphoribosylamino pyrimidine  (cytosol)
   Genes: WP_074848694.1 or WP_074849022.1
2. Diaminohydroxyphosphoribosylaminopyrimidine deaminase
   H+ + H2O + 2 5 Diamino 6 hydroxy 4 5 phosphoribosylamino pyrimidine => 5-Amino-6-(5'-phosphoribosylamino)uracil + Ammonium  (cytosol)
   Genes: WP_074849023.1

Methane metabolism
1. Formate dehydrogenase, EC 1.2.1.2
   Formate + NAD+ => CO2 + NADH  (cytosol)
   Genes: WP_074849275.1 and WP_074854162.1

Wood Ljungadhl Pathway
1. Formate Dehydrogenase(Ferredoxin dependent)
   CO2 + H+ + Ferredoxin (reduced form 4:2) => Formate + Ferredoxin (oxidized form 4:2)  (cytosol)
   Genes: WP_074849296.1 or WP_074852266.1

Photosynthesis
1. Ferredoxin---NADP+ reductase, EC 1.18.1.2
   H+ + NADP+ + 2 Reduced ferredoxin <=> NADPH + 2 Oxidized ferredoxin  (cytosol)
2. Mehler reaction, EC 1.6.3.2
   H+ + NADPH + 0.5 O2 => H2O + NADP+  (cytosol)
   Genes: WP_074853471.1

One carbon pool by folate
1. Glycine cleavage complex, EC 2.1.2.10
   5,6,7,8-Tetrahydrofolate + S Aminomethyldihydrolipoylprotein => 5,10-Methylenetetrahydrofolate + Ammonium + Dihydrolipolprotein  (cytosol)
   Genes: WP_074849398.1

Galactose metabolism
1. Beta-glucuronidase (tryptophanyl)
   H2O + Tryptophanyl-beta-D-glucuronide => D-Glucuronate + H+ + L-Tryptophan  (cytosol)
2. Glucuronosyltransferase (tryptophanyl)
   L-Tryptophan + UDP-D-glucuronate <=> UDP + Tryptophanyl-beta-D-glucuronide  (cytosol)

Glyoxylate and dicarboxylate metabolism
1. Glycolate oxidase, EC 1.1.3.15
   Glycolate + O2 => Glyoxylate + Hydrogen peroxide  (cytosol)
   Genes: WP_074853437.1 or WP_074853848.1
2. Glyoxylate oxidase
   Glyoxylate + H2O + NAD+ => 2 H+ + NADH + Oxalate  (cytosol)
   Genes: WP_005201353.1 or WP_074853191.1 or WP_074854332.1

Glyoxylate Metabolism
1. Glycerate kinase, EC 2.7.1.31
   ATP + (R)-Glycerate => 3-Phospho-D-glycerate + ADP + H+  (cytosol)
   Genes: WP_074852817.1
2. OXACOAL, EC 6.2.1.8
   ATP + CoA + Oxalate => AMP + Oxalyl-CoA + Diphosphate  (cytosol)

Calvin cycle/Pentose phosphate pathway
1. Glyoxalase I; Ni-dependent, EC 4.4.1.5
   (R)-S-Lactoylglutathione <=> Reduced glutathione + Methylglyoxal  (cytosol)

Glutathione metabolism
1. Glutathione peridoxase, EC 1.11.1.9
   2 Reduced glutathione + Hydrogen peroxide => Oxidized glutathione + 2 H2O  (cytosol)
   Genes: WP_074848841.1 or WP_074851439.1

Terpenoid backbone biosynthesis
1. Hydroxymethylglutaryl-CoA lyase, EC 4.1.3.4
   Hydroxymethylglutaryl CoA => Acetoacetate + Acetyl-CoA  (cytosol)
   Genes: WP_074849940.1

Glycine, serine, alanine, and threonine metabolism
1. HSDx, EC 1.1.1.3
   L-Homoserine + NAD+ <=> L-Aspartate 4-semialdehyde + H+ + NADH  (cytosol)
   Genes: WP_074850089.1
2. Threonine aldolase, EC 4.1.2.5
   L-Threonine => Acetaldehyde + Glycine  (cytosol)
   Genes: WP_074852897.1

Citrate cycle (TCA cycle)
1. Isocitrate dehydrogenase (NAD), EC 1.1.1.41
   Isocitrate + NAD+ <=> 2-Oxoglutarate + CO2 + NADH  (cytosol)
   Genes: WP_074849946.1

Channel-type facilitator
1. Potassium transport out via proton antiport
   Potassium [cytosol] + H+ [extracellular space] => H+ [cytosol] + Potassium [extracellular space]
   Genes: WP_074851861.1 or WP_074851862.1 or WP_074851863.1 or WP_074851866.1
2. Nitrite transport, extracellular
   Nitrite [cytosol] => Nitrite [extracellular space]
   Genes: WP_074854250.1

Laminarine Metabolism
1. Laminarinase (extracellular)
   14 H2O + Laminarin (n=30 repeat units, beta -1,3 glc) => 15 Laminaribiose  (extracellular space)
   Genes: WP_074854317.1

Inositol phosphate metabolism
1. Myo Inositol 1 phosphate synthase, EC 5.5.1.4
   D-Glucose 6-phosphate => 1D-myo-Inositol 1-phosphate  (cytosol)
   Genes: WP_074851739.1 or WP_074852406.1

1 2 Propanediol Catabolism
1. Methylmalonate-semialdehyde dehydrogenase (propanol), EC 1.2.1.87
   CoA + NAD+ + Propanal <=> H+ + NADH + Propanoyl-CoA  (cytosol)
   Genes: WP_074854320.1

Inositol Metabolism
1. Methylmalonate-semialdehyde dehydrogenase (malonic semialdehyde), EC 1.2.1.27
   CoA + Malonate semialdehyde + NAD+ => Acetyl-CoA + CO2 + NADH  (cytosol)
   Genes: WP_074854320.1

Sugar Metabolism
1. MOTS
   Maltoheptaose => Maltooligosyltrehalose  (cytosol)
   Genes: WP_074849324.1
2. MOTH
   H2O + Maltooligosyltrehalose => Maltopentaose + Trehalose  (cytosol)
   Genes: WP_074849332.1

Starch and sucrose metabolism
1. Maltose phosphorylase, EC 2.4.1.8
   Maltose + Phosphate => D-Glucose + Beta D Glucose 1 phosphate  (cytosol)
   Genes: WP_074850572.1

Nicotinate and nicotinamide metabolism
1. NAPRTase, EC 2.4.2.11
   H+ + Nicotinate + 5-Phospho-alpha-D-ribose 1-diphosphate => Nicotinate D-ribonucleotide + Diphosphate  (cytosol)
   Genes: WP_074850052.1

Other
1. Ammomnium proton dissociation
   H+ + Ammonia <=> Ammonium  (cytosol)
   Genes: none (spontaneous)

NAD Metabolism
1. NMN synthetase, EC 2.4.2.12
   H+ + Nicotinamide + 5-Phospho-alpha-D-ribose 1-diphosphate => NMN + Diphosphate  (cytosol)
   Genes: WP_074854041.1
2. Nicotinamide ribonucleotide phosphohydrolase, EC 3.1.3.5
   H2O + NMN => Phosphate + N Ribosylnicotinamide C11H15N2O5  (cytosol)

Biomass and maintenance functions
1. Nucleoside-triphosphatase (ATP), EC 3.6.4.9
   ATP + H2O => ADP + H+ + Phosphate  (cytosol)
   Genes: WP_074851823.1 or WP_074853425.1 or WP_074854356.1
2. ATP maintenance requirement, EC 3.6.1.15, 3.6.1.3, 3.6.1.5
   ATP + H2O => ADP + H+ + Phosphate  (cytosol)
   Genes: none (spontaneous)

Nitrite metabolism
1. NTRARz
   Nitrate + Reduced thioredoxin => H2O + Nitrite + Oxidized thioredoxin  (cytosol)
   Genes: WP_074849134.1

Central Metabolism
1. 3-oxoacid CoA-transferase (Succinyl-CoA: acetoacetate), EC 2.8.3.5
   Acetoacetate + Succinyl-CoA => Acetoacetyl-CoA + Succinate  (cytosol)
   Genes: WP_074853702.1 and WP_074853704.1
2. Pyruvate,phosphate dikinase., EC 2.7.9.1
   ATP + Phosphate + Pyruvate => AMP + H+ + Phosphoenolpyruvate + Diphosphate  (cytosol)
   Genes: WP_005197941.1

Gluconeogenesis
1. Pyruvate dehydrogenase (lipoamide), EC 1.2.4.1
   H+ + Pyruvate + Lipoamide => CO2 + S-Acetyldihydrolipoamide  (cytosol)
   Genes: WP_074851723.1
2. Pyruvate dehydrogenase (dihydrolipoamide) reversible, EC 2.3.1.12
   CoA + S-Acetyldihydrolipoamide <=> Acetyl-CoA + Dihydrolipoamide  (cytosol)

Phenylalanine metabolism
1. Phenylacetyl-CoA oxygenase/reductase
   H2 + O2 + Phenylacetyl-CoA => 1,2-Dihydroxy-1,2-dihydrophenylacetyl-CoA  (cytosol)
   Genes: WP_074851769.1 and WP_074851771.1 and WP_074851775.1 and WP_074853041.1 and WP_099047911.1

Respiration
1. Polyphosphate kinase
   ATP + Diphosphate => ADP + Inorganic triphosphate  (cytosol)
   Genes: WP_074849631.1 or WP_074851685.1
2. Polyphosphate kinase
   ATP + Phosphate => ADP + Diphosphate  (cytosol)
   Genes: WP_074851685.1

CoA Biosynthesis
1. 4'-Phosphopantothenate:L-cysteine ligase, EC 6.3.2.5
   D-4'-Phosphopantothenate + ATP + L-Cysteine => N-((R)-4-Phosphopantothenoyl)-L-cysteine + AMP + H+ + Diphosphate  (cytosol)
   Genes: WP_074849035.1

Vitamin B6 metabolism
1. Pyridoxine oxidase, EC 1.4.3.5
   O2 + Pyridoxine => Hydrogen peroxide + Pyridoxal  (cytosol)
   Genes: WP_074850872.1 or WP_074852683.1

Pyridoxine Metabolism
1. Pyridoxal oxidase, EC 1.4.3.5
   2 Hydrogen peroxide + Pyridoxamine => 2 H2O + Ammonium + 0.5 O2 + Pyridoxal  (cytosol)
   Genes: WP_074850872.1 or WP_074852683.1

Nucleotides
1. Sulfate adenylyltransferase, EC 2.7.7.4
   ATP + H+ + Sulfate => Adenosine 5'-phosphosulfate + Diphosphate  (cytosol)
   Genes: WP_074851307.1 and WP_099047908.1

Fructose and mannose metabolism
1. D sorbitol dehydrogenase  D fructose producing, EC 1.1.1.15
   NAD+ + D-Sorbitol => D-Fructose + H+ + NADH  (cytosol)
   Genes: WP_074852456.1

Cofactor Metabolism
1. SHCHCS
   Isochorismate + Succinic semialdehyde => 2-Succinyl-6-hydroxy-2,4-cyclohexadiene-1-carboxylate + Pyruvate  (cytosol)
   Genes: WP_074851148.1
2. SHCHF2
   Fe2+ + Sirohydrochlorin 2 => 2 H+ + Siroheme  (cytosol)
   Genes: WP_099047842.1

Oxidoreduction of electron transfer metabolites
1. Succinyl-coA reductase (NADPH), EC 1.2.1.76
   H+ + NADPH + Succinyl-CoA <=> CoA + NADP+ + Succinic semialdehyde  (cytosol)
   Genes: WP_074853846.1

Energy Metabolism
1. Succinate dehydrogenase cytochrome b
   FADH2 + Ubiquinone => FAD + Ubiquinol  (cytosol)
   Genes: WP_074851725.1

Cofactor and Prosthetic Group Metabolism
1. Hydrogen peroxide reductase (thioredoxin), EC 1.11.1.16
   Hydrogen peroxide + Reduced thioredoxin => 2 H2O + Oxidized thioredoxin  (cytosol)
   Genes: WP_074851439.1 or (WP_006361161.1 and WP_074850025.1) or (WP_074849206.1 and WP_074850025.1)

Tryptophan metabolism
1. Tryptophan transaminase, EC 2.6.1.27
   2-Oxoglutarate + L-Tryptophan <=> L-Glutamate + Indolepyruvate  (cytosol)
   Genes: WP_074852150.1 or WP_074854303.1

UREA CYCLE
1. Urease, EC 3.5.1.5
   2 H+ + H2O + Urea => CO2 + 2 Ammonium  (cytosol)
   Genes: WP_074848639.1 and WP_074848641.1 and WP_074848643.1

Transport, ABC system
1. Urea transport via ABC system (periplasm)
   ATP [cytosol] + H2O [cytosol] + Urea [periplasm] => ADP [cytosol] + H+ [cytosol] + Phosphate [cytosol] + Urea [cytosol]
   Genes: WP_006359995.1 and WP_074849834.1 and WP_074849835.1 and WP_074849836.1 and WP_074849838.1

Aromatic Compounds Degradation, Toluene Pathway
1. Toluene monooxygenase  pWW0, EC 1.14.13, 1.14.13.
   H+ + NADH + O2 + Toluene => H2O + NAD+ + Benzyl alcohol  (cytosol)
   Genes: WP_074849962.1 and WP_074853435.1